# Toluene degradation - Streptomyces pristinaespiralis
KEGG pathway spri00623
Organism: Streptomyces pristinaespiralis (Prokaryotes > Bacteria > Actinomycetota > Streptomyces)
Projected from a reference pathway through KEGG orthologs, so not all of it need apply to this organism.
Class: Metabolism > Xenobiotics biodegradation and metabolism

## Reactions
  Benzaldehyde => Benzoate. Benzaldehyde + NAD+ + H2O <=> Benzoate + NADH + H+ (R01419, EC 1.2.1.28). Catalysed by benzaldehyde dehydrogenase (NAD): SPRI_3478.
  3-Hydroxybenzaldehyde => 3-Hydroxybenzoate. 3-Hydroxybenzaldehyde + NAD+ + H2O <=> 3-Hydroxybenzoate + NADH + H+ (R07667, EC 1.2.1.28). Catalysed by benzaldehyde dehydrogenase (NAD): SPRI_3478.
  4-Hydroxybenzaldehyde => 4-Hydroxybenzoate. 4-Hydroxybenzaldehyde + NAD+ + H2O <=> 4-Hydroxybenzoate + NADH + H+ (R01293, EC 1.2.1.28). Catalysed by benzaldehyde dehydrogenase (NAD): SPRI_3478.
  2-Chloro-5-methylmaleylacetate => 5-Methylmaleylacetate. 2-Chloro-5-methylmaleylacetate + NADH + H+ <=> 5-Methylmaleylacetate + NAD+ + Hydrochloric acid (R09223, EC 1.3.1.32). Catalysed by maleylacetate reductase: SPRI_6546.
  5-Methylmaleylacetate => 2-Methyl-3-oxoadipate. 5-Methylmaleylacetate + NADH + H+ <=> 2-Methyl-3-oxoadipate + NAD+ (R09224, EC 1.3.1.32). Catalysed by maleylacetate reductase: SPRI_6546.
